5-phospho-alpha-D-ribose 1-diphosphate biosynthesis in [Clostridium] fimetarium

Class: Metabolic intermediate biosynthesis. Proteins placed by automatic annotation (unreviewed entries).

Member: phosphopentomutase (EC 5.4.2.7). Genes: deoB (SAMN05421659_106220, A0A1I0Q1S5)
  2-deoxy-alpha-D-ribose 1-phosphate = 2-deoxy-D-ribose 5-phosphate [RHEA:27658]
  alpha-D-ribose 1-phosphate = D-ribose 5-phosphate [RHEA:18793]
